BUB1: predicted functional interactions
Reactome functional interaction network. Organism: Homo sapiens.

BUB1 has a predicted functional interaction (classifier score) with ACTL6A (0.89), AKT1 (0.92), ANLN (0.95), ASPM (0.90), AURKA (0.97), AURKC (0.91), BRCA1 (0.92), CCNA2 (0.96), CCNE1 (0.89), CCNE2 (0.92), CCNF (0.94), CDC25A (0.94), CDC25C (0.96), CDC6 (0.96), CDC7 (0.93), CDCA2 (0.98), CDCA3 (0.90), CDK2 (0.97), CDK6 (0.89), CDT1 (0.91), CEP55 (0.97), CHEK1 (0.93), CKAP2 (0.95), CKS1B (0.89), CKS2 (0.92), CSNK2A2 (0.92), DDIAS (0.92), DLGAP5 (0.98), E2F1 (0.89), ECT2 (0.97), ESCO2 (0.96), EZH2 (0.92), FAM83D (0.93), FBXO5 (0.96), FZR1 (0.93), HASPIN (0.92), HDAC1 (0.89), HELLS (0.92), HJURP (0.96), KIF11 (0.93), KIF14 (0.98), KIF18B (0.95), KIF20B (0.92), KIF23 (0.97), KIFC1 (0.98), KNSTRN (0.93), MAPK3 (0.92), MCM2 (0.96), MELK (0.92), MKI67 (0.93), NCAPD2 (0.94), NCAPG (0.97), NCAPG2 (0.96), NCAPH (0.96), NEK2 (0.92), NUSAP1 (0.96), OIP5 (0.93), PRC1 (0.96), PTTG1 (0.97), RACGAP1 (0.97), RCC1 (0.88), SKA3 (0.98), SMC2 (0.92), SMC4 (0.89), SPAG5 (0.97), TACC3 (0.96), TEX14 (0.92), TIMELESS (0.96), TOP2A (0.94), TPX2 (0.96), TRIP13 (0.95), TTK (0.91), TUBA1B (0.93), UBE2C (0.96), VRK1 (0.91).